Photosynthesis > photophosphorylation > photosystem II > assembly > HCF244-OHP assembly factor complex > component OHP2
Prasinoderma coloniale, MapMan bin assignment (PLAZA 5.0)

Identifier: 1.1.1.3.7.3
Parent bin: Photosynthesis > photophosphorylation > photosystem II > assembly > HCF244-OHP assembly factor complex

Genes assigned to this bin (1):
- PRCOL_00003386
